A KEGG organism pathway
Organism: Oenococcus sicerae (Prokaryotes > Bacteria > Bacilli > Oenococcus)
Projected from a reference pathway through KEGG orthologs, so not all of it need apply to this organism.
Only part of this genome's gene assignments is listed here.

[Reactions]
* 3-Oxohexanoyl-CoA <=> Butanoyl-CoA + Acetyl-CoA. Acetyl-CoA + Butanoyl-CoA <=> CoA + 3-Oxohexanoyl-CoA (R01177, EC 2.3.1.9). Catalysed by acetyl-CoA C-acetyltransferase: DLJ48_05280.
* Acetoacetyl-CoA <=> Acetyl-CoA. 2 Acetyl-CoA <=> CoA + Acetoacetyl-CoA (R00238, EC 2.3.1.9). Catalysed by acetyl-CoA C-acetyltransferase: DLJ48_05280.
* Primary alcohol <=> Aldehyde. Primary alcohol + NAD+ <=> Aldehyde + NADH + H+ (R00623, EC 1.1.1.1). Catalysed by acetaldehyde dehydrogenase / alcohol dehydrogenase: adhE (DLJ48_00535); alcohol dehydrogenase, propanol-preferring: DLJ48_00300, adhP (DLJ48_05270).

This pathway is Fatty acid degradation - Oenococcus sicerae.
KEGG pathway osi00071
Class: Metabolism > Lipid metabolism
